# Cytoskeleton organisation > microfilament network > actin organisation > regulator protein (WALLIN)

Organism: Brassica napus
Source: MapMan bin assignment (PLAZA 5.0)

Genes assigned to this bin (4):
A09p18580, C09p23200, C01p35720, C04p26930

Identifier: 20.2.3.3
Parent bin: Cytoskeleton organisation > microfilament network > actin organisation
